Heme O biosynthesis in Arthrobacter psychrochitiniphilus

Class: Porphyrin-containing compound metabolism. Proteins placed by automatic annotation (unreviewed entries).

Sub-pathway: heme O from protoheme
Step 1 of 1: heme o synthase (EC 2.5.1.141). Genes: ctaB (CVS29_13245, A0A2V3DPU3), ctaB (CVS29_13920, A0A2V3DR00)
  heme b + (2E,6E)-farnesyl diphosphate + H2O = Fe(II)-heme o + diphosphate [RHEA:28070]
